Organism: Anaerolinea thermophila UNI-1. Proteins placed by automatic annotation (unreviewed entries).

Sub-pathway: UMP from uracil
Step 1 of 1: uracil phosphoribosyltransferase (EC 2.4.2.9). Genes: upp (ANT_19840, E8N6E6)
  UMP + diphosphate = 5-phospho-alpha-D-ribose 1-diphosphate + uracil [RHEA:13017]

Sub-pathway: UMP from uridine
Step 1 of 1: uridine/cytidine kinase (EC 2.7.1.48). Genes: udk (ANT_19710, E8N6D3)
  uridine + ATP = UMP + ADP + H(+) [RHEA:16825]
  cytidine + ATP = CMP + ADP + H(+) [RHEA:24674]

Pathway: UMP biosynthesis via salvage pathway (pyrimidine metabolism) in Anaerolinea thermophila UNI-1.
